# RNA polymerase - Pseudomonas parafulva
KEGG pathway ppv03020
Organism: Pseudomonas parafulva (Prokaryotes > Bacteria > other Gammaproteobacteria > Pseudomonas)
Genes are placed on KEGG's reference pathway by orthology. The organism may not use every step.
Class: Genetic Information Processing > Transcription

Genes
* rpoB (NJ69_16330): DNA-directed RNA polymerase subunit beta [K03043; EC 2.7.7.6]
* NJ69_16325: DNA-directed RNA polymerase subunit beta' [K03046; EC 2.7.7.6]
* NJ69_16170: DNA-directed RNA polymerase subunit alpha [K03040; EC 2.7.7.6]
* NJ69_19575: DNA-directed RNA polymerase subunit omega [K03060; EC 2.7.7.6]
